Organism: Arabidopsis lyrata
Source: PlantRegMap
Method: promoter scan with the factor's binding motif, no further support

Genes with the motif in their promoter (434):
311624, 314403, 315476, 317232, 317998, 318095, 319606, 320059, 320281, 320424, 320998, 321223, 322596, 323014, 323016, 323063, 323380, 323529, 324236, 324953, 326131, 326692, 327089, 328146, 328673,
330505, 330612, 330953, 331355, 333130, 333169, 334013, 335387, 336372, 337336, 337410, 337864, 338284, 338432, 338919, 340534, 343509, 343582, 343665, 345760, 345842, 346083, 346169, 346283, 346595,
347815, 348672, 348799, 349378, 351538, 353450, 353659, 353787, 353788, 354185, 356853, 357728, 359012, 359033, 359094, 359637, 470268, 470434, 470535, 470604, 470810, 470811, 471032, 471237, 471394,
471492, 471533, 471699, 471935, 471975, 472005, 472010, 472262, 472263, 472311, 472312, 472615, 473464, 473471, 473796, 474038, 474043, 474050, 474163, 474640, 474841, 474954, 475065, 475127, 475495,
475586, 475935, 476051, 476148, 476239, 476598, 477488, 478119, 478232, 478367, 478449, 478823, 479230, 479541, 479589, 479747, 479749, 479878, 480001, 480348, 480402, 480606, 480954, 481016, 481211,
481321, 481765, 482185, 482255, 482767, 484285, 484310, 484379, 484424, 484574, 484606, 484625, 484863, 484935, 485140, 485262, 485277, 485304, 485347, 485791, 485794, 486058, 486060, 486110, 486531,
486718, 486765, 486776, 486815, 486835, 487046, 487211, 487508, 487673, 487936, 488028, 488115, 488154, 488379, 489131, 489269, 489456, 489997, 490038, 490182, 490637, 490852, 491276, 491623, 491802,
491865, 491939, 492734, 492908, 493148, 493566, 493648, 493692, 494311, 494346, 494555, 495214, 495215, 495218, 495276, 495358, 495600, 495829, 495905, 496102, 496422, 496819, 496820, 496947, 497008,
497170, 497391, 497404, 887642, 887864, 887959, 889426, 889849, 889852, 891081, 891115, 891161, 891177, 891374, 892017, 893017, 894149, 894287, 894414, 894461, 894730, 894757, 895565, 895882, 896399,
897116, 897258, 897270, 897338, 897566, 898329, 898505, 898522, 898662, 899745, 899746, 899850, 900057, 900120, 900123, 900254, 900450, 900456, 901205, 901326, 902084, 902192, 903595, 904097, 904110,
905297, 905388, 905580, 905663, 906179, 906315, 906322, 906423, 906697, 906745, 907056, 907173, 907495, 907496, 907627, 907972, 908045, 909828, 910864, 912222, 912851, 912865, 913385, 913410, 913552,
913766, 913929, 913997, 914329, 915202, 915316, 915600, 915755, 916001, 917571, 918482, 919193, 919690, 919695, 919838, 920128, 920166, 920472, 920884, 921142, 921835, 922061, 922306, 922353, 922550,
922711, 922951, 923168, 923384, 923426, 924411, 924414, 924708, 924783, 924871, 925338, 925926, 925982, 926196, 926585, 926722, 927326, 927655, 927998, 928336, 928850, 928875, 929248, 929417, 930250,
930412, 930435, 930567, 930658, 930712, 930713, 930779, 930808, 931079, 931249, 931258, 931409, 931500, 931706, 931792, 931794, 931960, 932028, 932108, 932364, 932431, 932623, 932624, 933102, 933374,
933830, 933952, 933988, 934018, 934391, 934439, 934502, 934547, 934787, 935069, 935315, 935481, 935972, 936516, 936968, 936987, 937085, 937227, 937812, 937828, 937928, 939174, 939408, 939716, 939867,
939997, 940076, 940215, 940223, 940326, 940335, 940438, 940828, 941373, 941784, 942373, 942918, 943016, 943377, 943395, 943398, 943703, 943961, 944116, 944321, 944631, 944635, 944897, 945138, 946222,
946223, 946420, 946489, 946972, 946973, 947060, 947471, 947496, 947750, 947860, 947990, 948101, 948102, 948136, 948892, 948899, 948943, 949173, 949298, 949548, 949697, 950400, 950416, 950538, 950583,
951178, 951776, 951815, 952184, 952185, 952400, 952412, 952505, 952616

Regulon: 494028 targets
